Organism: Saccharum spontaneum
Source: MapMan bin assignment (PLAZA 5.0)

Genes assigned to this bin (2):
- Sspon.03G0000440-2D
- Sspon.03G0045010-1D

MapMan bin: Protein modification > glycosylation > N-linked glycosylation > complex N-glycan maturation > class-I glucosidase I
Identifier: 18.1.1.6.1
Parent bin: Protein modification > glycosylation > N-linked glycosylation > complex N-glycan maturation
